Organism: Gordonia desulfuricans. Proteins placed by automatic annotation (unreviewed entries).

Sub-pathway: cob(II)yrinate a,c-diamide from precorrin-2 (aerobic route)
Step 9 of 10: hydrogenobyrinic acid a,c-diamide synthase (glutamine-hydrolyzing) (EC 6.3.5.9). Genes: cobB (GYA93_15060, A0A7K3LSA7)
  hydrogenobyrinate + 2 L-glutamine + 2 ATP + 2 H2O = hydrogenobyrinate a,c-diamide + 2 L-glutamate + 2 ADP + 2 phosphate + 2 H(+) [RHEA:12544]

Sub-pathway: adenosylcobalamin from cob(II)yrinate a,c-diamide
Step 2 of 7: corrinoid adenosyltransferase (EC 2.5.1.17). Genes: GYA93_22690 (A0A7K3LVS5)
  2 cob(II)alamin + reduced [electron-transfer flavoprotein] + 2 ATP = 2 adenosylcob(III)alamin + 2 triphosphate + oxidized [electron-transfer flavoprotein] + 3 H(+) [RHEA:28671]
  2 cob(II)yrinate a,c diamide + reduced [electron-transfer flavoprotein] + 2 ATP = 2 adenosylcob(III)yrinate a,c-diamide + 2 triphosphate + oxidized [electron-transfer flavoprotein] + 3 H(+) [RHEA:11528]
Step 5 of 7: adenosylcobinamide-phosphate guanylyltransferase (EC 2.7.7.62); adenosylcobinamide kinase (EC 2.7.1.156). Genes: GYA93_12245 (A0A7K3LQ57)
  adenosylcob(III)inamide phosphate + GTP + H(+) = adenosylcob(III)inamide-GDP + diphosphate [RHEA:22712]
  adenosylcob(III)inamide + ATP = adenosylcob(III)inamide phosphate + ADP + H(+) [RHEA:15769]
  adenosylcob(III)inamide + GTP = adenosylcob(III)inamide phosphate + GDP + H(+) [RHEA:15765]
Step 7 of 7: adenosylcobinamide-GDP ribazoletransferase (EC 2.7.8.26). Genes: cobS (GYA93_08645, A0A7K3LN12)
  alpha-ribazole + adenosylcob(III)inamide-GDP = adenosylcob(III)alamin + GMP + H(+) [RHEA:16049]
  alpha-ribazole 5'-phosphate + adenosylcob(III)inamide-GDP = adenosylcob(III)alamin 5'-phosphate + GMP + H(+) [RHEA:23560]

Not placed at a step:
Member: nicotinate-nucleotide--dimethylbenzimidazole phosphoribosyltransferase (EC 2.4.2.21). Genes: cobT (GYA93_08650, A0A7K3LN15)
  5,6-dimethylbenzimidazole + nicotinate beta-D-ribonucleotide = alpha-ribazole 5'-phosphate + nicotinate + H(+) [RHEA:11196]
Other members. Genes: cobQ (GYA93_15465, A0A7K3LRX9), GYA93_16605 (A0A7K3LSF6), GYA93_16610 (A0A7K3LSH2), GYA93_16615 (A0A7K3LSI0), GYA93_16625 (A0A7K3LSK7), GYA93_16620 (A0A7K3LT58), cbiM (GYA93_21910, A0A7K3LV80), cobD (GYA93_22050, A0A7K3LVA4), cbiN (GYA93_21905, A0A7K3LVB8)

Pathway: adenosylcobalamin biosynthesis (cofactor biosynthesis) in Gordonia desulfuricans.
